One subsystem of EMBL GEMs Loktanella fryxellensis DSM 16213, a genome-scale metabolic model of Loktanella fryxellensis DSM 16213: 4 reactions and 2 genes.
The model file names no subsystems; reactions are grouped by the subsystem or pathway that their identifiers have in BiGG, VMH, KEGG or MetaCyc, so a group may be only a fragment of its pathway.

- H2O + Trans-2-Methylbut-2-enoyl-CoA ⇌ (S)-3-Hydroxy-2-methylbutyryl-CoA in the cytosol. 2 Methylprop 2 enoyl CoA  2 Methylbut 2 enoyl CoA (EC 4.2.1.17), encoded by WP_089904898.1.
- NAD+ + (S)-3-Hydroxy-2-methylbutyryl-CoA ⇌ H+ + NADH + 2-Methyl-3-acetoacetyl-CoA in the cytosol. 3 hydroxyacyl CoA dehydrogenase  2 Methylacetoacetyl CoA (EC 1.1.1.35), no gene assigned.
- CoA + 2-Methyl-3-acetoacetyl-CoA → Acetyl-CoA + Propanoyl-CoA in the cytosol. 2-Methylacetyl-CoA thiolase (EC 2.3.1.9), encoded by WP_089903337.1.
- (S)-3-Methyl-2-oxopentanoate + CoA + NAD+ → CO2 + NADH + 2-Methylbutanoyl-CoA in the cytosol. 2-oxoisovalerate dehydrogenase (acylating; 3-methyl-2-oxopentanoate) (EC 1.2.1.25), no gene assigned.

Genes: WP_089904898.1, WP_089903337.1

Subsystem: Valine, leucine and isoleucine degradation